Chlorophyll biosynthesis (light-independent) in Coleofasciculus chthonoplastes PCC 7420

Class: Porphyrin-containing compound metabolism. Proteins placed by automatic annotation (unreviewed entries).

Member: ferredoxin:protochlorophyllide reductase (ATP-dependent) (EC 1.3.7.7). Genes: chlB (MC7420_7804, B4VIW4), chlN (MC7420_2756, B4W3Q2), chlL (MC7420_2729, B4W3Q3)
  chlorophyllide a + oxidized 2[4Fe-4S]-[ferredoxin] + 2 ADP + 2 phosphate = protochlorophyllide a + reduced 2[4Fe-4S]-[ferredoxin] + 2 ATP + 2 H2O [RHEA:28202]
Member: magnesium-protoporphyrin IX monomethyl ester (oxidative) cyclase (EC 1.14.13.81). Genes: acsF (MC7420_7438, B4VHR6)
  Mg-protoporphyrin IX 13-monomethyl ester + 3 NADPH + 3 O2 + 2 H(+) = 3,8-divinyl protochlorophyllide a + 3 NADP(+) + 5 H2O [RHEA:33235]
